L-valine biosynthesis in Luteibacter rhizovicinus

Class: Amino-acid biosynthesis. Proteins placed by automatic annotation (unreviewed entries).

Sub-pathway: L-valine from pyruvate
Step 1 of 4: acetolactate synthase (EC 2.2.1.6). Genes: EC912_107113 (A0A4R3YIC4), EC912_107112 (A0A4R3YMR2)
  2 pyruvate + H(+) = (2S)-2-acetolactate + CO2 [RHEA:25249]
Step 2 of 4: ketol-acid reductoisomerase (NADP(+)) (EC 1.1.1.86); ketol-acid reductoisomerase [NAD(P)(+)] (EC 1.1.1.383). Genes: ilvC (EC912_107111, A0A4R3YNF5)
  (2R)-2,3-dihydroxy-3-methylbutanoate + NADP(+) = (2S)-2-acetolactate + NADPH + H(+) [RHEA:22068]
  (2R,3R)-2,3-dihydroxy-3-methylpentanoate + NADP(+) = (S)-2-ethyl-2-hydroxy-3-oxobutanoate + NADPH + H(+) [RHEA:13493]
Step 3 of 4: dihydroxy-acid dehydratase (EC 4.2.1.9). Genes: ilvD (EC912_107110, A0A4R3YJY2)
  (2R)-2,3-dihydroxy-3-methylbutanoate = 3-methyl-2-oxobutanoate + H2O [RHEA:24809]
  (2R,3R)-2,3-dihydroxy-3-methylpentanoate = (S)-3-methyl-2-oxopentanoate + H2O [RHEA:27694]
Step 4 of 4: branched-chain-amino-acid transaminase (EC 2.6.1.42). Genes: ilvE (EC912_107106, A0A4R3YLQ5), ilvE (EC912_102311, A0A4R3YXC0)
  L-valine + 2-oxoglutarate = 3-methyl-2-oxobutanoate + L-glutamate [RHEA:24813]
  L-leucine + 2-oxoglutarate = 4-methyl-2-oxopentanoate + L-glutamate [RHEA:18321]
  L-isoleucine + 2-oxoglutarate = (S)-3-methyl-2-oxopentanoate + L-glutamate [RHEA:24801]
